Organism: Chlamydomonas reinhardtii
Source: ChlamyCyc 9.0 (computationally predicted pathway/genome database)

Steps:
1. L-aspartate + ATP => L-aspartyl-4-phosphate + ADP (EC 2.7.2.4)
   enzyme: aspartate kinase, encoded by Cre10.g432550, Cre02.g109550, Cre10.g458500, Cre18.g749447; evidence: computational
2. H+ + NADPH + L-aspartyl-4-phosphate <=> NADP+ + phosphate + L-aspartate 4-semialdehyde (EC 1.2.1.11)
   enzyme: aspartate-semialdehyde dehydrogenase, encoded by Cre09.g389689; evidence: computational
3. pyruvate + L-aspartate 4-semialdehyde => (2S,4S)-4-hydroxy-2,3,4,5-tetrahydrodipicolinate + H2O + H+ (EC 4.3.3.7)
   enzyme: 4-hydroxy-tetrahydrodipicolinate synthase, encoded by Cre02.g107300; evidence: computational
4. (2S,4S)-4-hydroxy-2,3,4,5-tetrahydrodipicolinate + NAD(P)H + H+ => (S)-2,3,4,5-tetrahydrodipicolinate + NAD(P)+ + H2O (EC 1.17.1.8)
   enzyme: 4-hydroxy-tetrahydrodipicolinate reductase, encoded by Cre14.g627850, Cre16.g656300; evidence: computational
5. (S)-2,3,4,5-tetrahydrodipicolinate + L-glutamate + H2O + H+ <=> L,L-diaminopimelate + 2-oxoglutarate (EC 2.6.1.83)
   enzyme: L,L-diaminopimelate aminotransferase, encoded by Cre17.g734200; evidence: computational
6. L,L-diaminopimelate <=> meso-diaminopimelate (EC 5.1.1.7)
   enzyme: diaminopimelate epimerase, encoded by Cre05.g237400; evidence: computational
7. H+ + meso-diaminopimelate => CO2 + L-lysine (EC 4.1.1.20)
   enzyme: diaminopimelate decarboxylase, encoded by Cre16.g675900, Cre01.g050100; evidence: computational

Genes (12): Cre10.g432550, Cre02.g109550, Cre10.g458500, Cre18.g749447, Cre09.g389689, Cre02.g107300, Cre14.g627850, Cre16.g656300, Cre17.g734200, Cre05.g237400, Cre16.g675900, Cre01.g050100

This is the pathway L-lysine biosynthesis VI

Identifier: PWY-5097
Pathway class: L-lysine Biosynthesis
Part of: superpathway of L-lysine, L-threonine and L-methionine biosynthesis II
Evidence: computational

Summary:
Supporting evidence for this pathway in Chlamydomonas reinhardtii: This pathway is on the list of Common Viridiplantae Pathways (CVP) generated for the COMET project, which includes pathways that are thought to be present in all or most Viridiplantae species including algae. All UPP pathways are automatically imported into databases regardless of Pathologic predictions.

Summary from MetaCyc:

General Background

Six pathways are now recognized in bacteria, most algae, fungi and higher plants for the biosynthesis of lysine. They are divided into two groups - the diaminopimelate (DAP) pathways, and the L-2-aminoadipate pathways.

In the pathways that belong to the DAP group, lysine is produced from aspartate (along with methionine, threonine and isoleucine). All of the DAP group pathways share the upper segments, which include the four steps required for conversion of L-aspartate to (S)-2,3,4,5-tetrahydrodipicolinate. They also share the last step, which is the conversion of the intermediate meso-diaminopimelate (D,L-DAP, or meso-DAP) to lysine. However, these pathways differ in the routes leading from (S)-2,3,4,5-tetrahydrodipicolinate to meso-diaminopimelate. The four variations include:

(I) the succinylase variant (see L-lysine biosynthesis I), which involves succinylated intermediates. In this route (S)-2,3,4,5-tetrahydrodipicolinate is coverted to meso-diaminopimelate in four enzymatic steps.

(II) the acetylase variant (see L-lysine biosynthesis II), which involves acetylated intermediates. This route also involves four enzymatic steps for the conversion of (S)-2,3,4,5-tetrahydrodipicolinate to meso-diaminopimelate.

(III) the dehydrogenase variant (see L-lysine biosynthesis III), in which (S)-2,3,4,5-tetrahydrodipicolinate is converted to meso-diaminopimelate in a single enzymatic step. 

(IV) the diaminopimelate-aminotransferase variant (see L-lysine biosynthesis VI), in which (S)-2,3,4,5-tetrahydrodipicolinate is converted to meso-diaminopimelate in two steps.

In addition to lysine, all of the pathways in this group also produce meso-diaminopimelate, which is an important metabolite on its own (for example, as a constituent of bacterial cell wall peptidoglycan).

The two other pathways belong to the L-2-aminoadipate group. They are found in organisms that have no requirement for meso-diaminopimelate, as it is not a component of their cell walls. These pathways also share the first segments, leading to the synthesis of the intermediate L-2-aminoadipate (α-aminoadipate). However, in yeast and fungi, as well as Euglena, the pathway continues with the key enzyme α aminoadipate reductase, leading to the intermediate L-saccharopine (see L-lysine biosynthesis IV), while in prokaryotes the pathway continues in a path similar to bacterial arginine biosynthesis (see L-lysine biosynthesis V).

Most of the bacteria that have been investigated in detail appear to utilize only one of these pathways [PMID 1906065]. A few exceptions include Paenibacillus macerans, in which variants (II) and (III) seem to coexist, and Corynebacterium glutamicum, in which variant (I) and (III) coexist [PMID 1906065].

Lysine is one of the 10 essential amino acids that mammals are unable to synthesize, and must therefore acquire in their diets.

About This Pathway

Lysine biosynthesis in plants was thought to be identical to the prokaryotic DAP (diaminopimelate) pathway that uses N-succinylated intermediates (L-lysine biosynthesis I) [PMID 15652176]. However the Arabidopsis genome does not contain a homolog of EC 2.3.1.117. Furthermore, the Arabidopsis homologs of EC 2.6.1.17, and EC 3.5.1.18, are not likely to function in lysine biosynthesis [PMID 15652176]. It was thus suggested that plants may synthesize lysine via an enzyme that bypasses the three reactions by directly converting tetrahydrodipicolinate to L,L-diaminopimelate. An Arabidopsis enzyme that catalyzes this reaction, L,L-diaminopimelate aminotransferase, was indeed discovered [PMID 16361515]. Despite the fact that the forward reaction (towards lysine biosynthesis) seems to be unfavorable, the enzyme was shown to be involved in lysine biosynthesis under physiological conditions by functional complementation of an Escherichia coli lysine biosynthesis double mutant of dapD and dapE.

The key enzyme, EC 2.6.1.83, was discovered not only in green plants, but also in bacteria belonging to the Cyanobacteria and PVC group [PMID 17093042], and in archeaebacteria of the Methanobacteria and the Methanococci classes [PMID 18371309, 20418392]. Soon after it was reported that a diverged form of the enzyme is also common in many other bacterial phyla [PMID 18310350]. Phylogenetic analyses suggested that two lateral gene transfers occurred in the DapL genes, one from archaea to bacteria, forming the DapL2 group, and one from bacteria to archaea, forming the DapL1 group [PMID 20418392].

The first committed enzyme in this pathway, EC 4.3.3.7, is feedback regulated by lysine [PMID 8000011]. Its catalyzed reaction is the rate-limiting step for lysine biosynthesis. EC 2.6.1.83, may impose another regulation point of lysine biosynthesis - using maize cultured embryo cells, it was shown that the overall rate of lysine synthesis is in the same range of the forward reaction catalyzed by this enzyme [PMID 16361515].

Lysine biosynthesis in plants occurs within chloroplasts. No evidence exists for extra plastidic location of the pathway [PMID 15652176].
